# Pentose and glucuronate interconversions - Pseudoalteromonas marina
KEGG pathway pmaa00040
Organism: Pseudoalteromonas marina (Prokaryotes > Bacteria > other Gammaproteobacteria > Pseudoalteromonas)
The steps and any description are KEGG's general ones. This genome's genes are matched to them by orthology.
Class: Metabolism > Carbohydrate metabolism

Reactions:
  UDP-glucose <=> UDP-glucuronate. UDP-glucose + H2O + 2 NAD+ <=> UDP-glucuronate + 2 NADH + 2 H+ (R00286, EC 1.1.1.22). Catalysed by UDPglucose 6-dehydrogenase: CPA52_13850.
  D-Xylulose <=> D-Xylulose 5-phosphate. ATP + D-Xylulose <=> ADP + D-Xylulose 5-phosphate (R01639, EC 2.7.1.17). Catalysed by xylulokinase: xylB (CPA52_09245).
  D-Glucose 1-phosphate => UDP-glucose. UTP + D-Glucose 1-phosphate <=> Diphosphate + UDP-glucose (R00289, EC 2.7.7.9). Catalysed by UTP--glucose-1-phosphate uridylyltransferase: galU (CPA52_09560), galU (CPA52_11955), galU (CPA52_13865).
  D-Xylose => D-Xylonolactone. D-Xylose + NAD+ <=> D-Xylonolactone + NADH + H+ (R01429, EC 1.1.1.175). Catalysed by D-xylose 1-dehydrogenase: CPA52_01140.
  D-Xylose <=> D-Xylulose (R01432, EC 5.3.1.5). Catalysed by xylose isomerase: xylA (CPA52_09250).
  4-Deoxy-L-threo-hex-4-enopyranuronate <=> 5-Dehydro-4-deoxy-D-glucuronate (R13196, EC 4.2.99.25). Catalysed by unsaturated pyranuronate lyase: CPA52_10495.
  D-Ribulose 5-phosphate <=> D-Xylulose 5-phosphate (R01529, EC 5.1.3.1). Catalysed by ribulose-phosphate 3-epimerase: CPA52_14305.
